NAD biosynthesis in Haloarcula marismortui ATCC 43049

Genome GCF_000011085.1 (Euryarchaeota); 7 of 9 orthologous groups present.

- NadB, Aspartate oxidase (COG0029; EC 1.4.3.16): RR_RS04665 (WP_007188284.1, 607 aa), RR_RS19140 (WP_011224788.1, 519 aa)
- NadA, Quinolinate synthase (COG0379; EC 2.5.1.72): RR_RS19145 (WP_011224789.1, 374 aa)
- NadC, Nicotinate-nucleotide pyrophosphorylase (COG0157; EC 2.4.2.19): RR_RS19135 (WP_011224787.1, 273 aa)
- PncB, Nicotinate phosphoribosyltransferase (COG1488; EC 6.3.4.21): RR_RS13960 (WP_004958847.1, 387 aa)
- NadE, NAD+ synthase (COG0171; EC 6.3.1.5): RR_RS03280 (WP_049938562.1, 282 aa), RR_RS15115 (WP_011224256.1, 277 aa)
- NadR, Nicotinamide mononucleotide adenylyltransferase (COG1056; EC 2.7.7.1): RR_RS12490 (WP_004958079.1, 188 aa)
- PncC, Nicotinamide mononucleotide deamidase (COG1546; EC 3.5.1.42): RR_RS07050 (WP_011223177.1, 169 aa)
Not found in this genome: NadD (COG1057), NadR3 (COG3172)
